GMP biosynthesis via salvage pathway in Hafnia paralvei

Class: Purine metabolism. Proteins placed by automatic annotation (unreviewed entries).

Sub-pathway: GMP from guanine
Step 1 of 1: hypoxanthine phosphoribosyltransferase (EC 2.4.2.8); xanthine phosphoribosyltransferase (EC 2.4.2.22). Genes: gpt (CJD50_09650, A0A2A2MD81)
  IMP + diphosphate = hypoxanthine + 5-phospho-alpha-D-ribose 1-diphosphate [RHEA:17973]
  GMP + diphosphate = guanine + 5-phospho-alpha-D-ribose 1-diphosphate [RHEA:25424]
  XMP + diphosphate = xanthine + 5-phospho-alpha-D-ribose 1-diphosphate [RHEA:10800]

Not placed at a step:
Member: inosine kinase (EC 2.7.1.73). Genes: gsk (CJD50_20845, A0A2A2M852)
  guanosine + ATP = GMP + ADP + H(+) [RHEA:27710]
  inosine + ATP = IMP + ADP + H(+) [RHEA:21140]
